UDP-N-acetyl-alpha-D-glucosamine biosynthesis in Pseudomonas jessenii

Class: Nucleotide-sugar biosynthesis. Proteins placed by automatic annotation (unreviewed entries).

Sub-pathway: UDP-N-acetyl-alpha-D-glucosamine from N-acetyl-alpha-D-glucosamine 1-phosphate
Step 1 of 1: UDP-N-acetylglucosamine diphosphorylase (EC 2.7.7.23); glucosamine-1-phosphate N-acetyltransferase (EC 2.3.1.157). Genes: glmU (SAMN04490187_0913, A0A231GC29), glmU (FHG55_17850, A0A5C4KVL0)
  N-acetyl-alpha-D-glucosamine 1-phosphate + UTP + H(+) = UDP-N-acetyl-alpha-D-glucosamine + diphosphate [RHEA:13509]
  alpha-D-glucosamine 1-phosphate + acetyl-CoA = N-acetyl-alpha-D-glucosamine 1-phosphate + CoA + H(+) [RHEA:13725]
